Wybutosine-tRNA(Phe) biosynthesis in Leersia perrieri

Class: tRNA modification. Proteins placed by automatic annotation (unreviewed entries).

Member: tRNA 4-demethylwyosine synthase (AdoMet-dependent) (EC 4.1.3.44). Genes: LPERR03G30230 (A0A0D9VZL6)
  N(1)-methylguanosine(37) in tRNA(Phe) + pyruvate + S-adenosyl-L-methionine = 4-demethylwyosine(37) in tRNA(Phe) + 5'-deoxyadenosine + L-methionine + CO2 + H2O [RHEA:36347]
Member: tRNA(Phe) 7-[(3-amino-3-carboxypropyl)-4-demethylwyosine(37)-N(4)]-methyltransferase (EC 2.1.1.282); tRNA(Phe) (4-demethylwyosine(37)-C(7)) aminocarboxypropyltransferase (EC 2.5.1.114). Genes: LPERR07G13570 (A0A0D9WZF4)
  4-demethyl-7-[(3S)-3-amino-3-carboxypropyl]wyosine(37) in tRNA(Phe) + S-adenosyl-L-methionine = 7-[(3S)-3-amino-3-carboxypropyl]wyosine(37) in tRNA(Phe) + S-adenosyl-L-homocysteine + H(+) [RHEA:36635]
  4-demethylwyosine(37) in tRNA(Phe) + S-adenosyl-L-methionine = 4-demethyl-7-[(3S)-3-amino-3-carboxypropyl]wyosine(37) in tRNA(Phe) + S-methyl-5'-thioadenosine + H(+) [RHEA:36355]
